Inositol phosphate metabolism - Herpailurus yagouaroundi (jaguarundi)
KEGG pathway pyu00562
Organism: Herpailurus yagouaroundi (jaguarundi) (Eukaryotes > Animals > Mammals > Carnivora)
Genes are placed on KEGG's reference pathway by orthology. The organism may not use every step.
Class: Metabolism > Carbohydrate metabolism

Inositol phosphate metabolism, PI=> PIP2 => Ins(1,4,5)P3 => Ins(1,3,4,5)P4 (module M00130, complete in this genome)
1) 1-Phosphatidyl-D-myo-inositol => 1-Phosphatidyl-1D-myo-inositol 4-phosphate. ATP + 1-Phosphatidyl-D-myo-inositol <=> ADP + 1-Phosphatidyl-1D-myo-inositol 4-phosphate (R03361, EC 2.7.1.67). Catalysed by phosphatidylinositol 4-kinase A: PI4KA (121023032); phosphatidylinositol 4-kinase type 2: PI4K2A (121037073), PI4K2B (121037359); phosphatidylinositol 4-kinase B: PI4KB (121021090).
2) 1-Phosphatidyl-1D-myo-inositol 4-phosphate => 1-Phosphatidyl-D-myo-inositol 4,5-bisphosphate. ATP + 1-Phosphatidyl-1D-myo-inositol 4-phosphate <=> ADP + 1-Phosphatidyl-D-myo-inositol 4,5-bisphosphate (R03469, EC 2.7.1.68). Catalysed by 1-phosphatidylinositol-4-phosphate 5-kinase: PIP5K1B (121013664), PIP5K1A (121021060), PIP5K1C (121021402); phosphatidylinositol-4-phosphate 5-kinase-like protein 1: PIP5KL1 (121035035).
3) 1-Phosphatidyl-D-myo-inositol 4,5-bisphosphate => D-myo-Inositol 1,4,5-trisphosphate. 1-Phosphatidyl-D-myo-inositol 4,5-bisphosphate + H2O <=> D-myo-Inositol 1,4,5-trisphosphate + 1,2-Diacyl-sn-glycerol (R03435, EC 3.1.4.11). Catalysed by phosphatidylinositol phospholipase C, gamma-1: PLCG1 (121012188); phosphatidylinositol phospholipase C, delta: PLCD4 (121031073), PLCD1 (121033459), PLCD3 (121045124); phosphatidylinositol phospholipase C, beta: PLCB1 (121012476), PLCB4 (121012479), PLCB3 (121023937), PLCB2 (121041495); phosphatidylinositol phospholipase C, gamma-2: PLCG2 (121009974); phosphatidylinositol phospholipase C, epsilon: PLCE1 (121037018); phosphatidylinositol phospholipase C, zeta: PLCZ1 (121038860); phosphatidylinositol phospholipase C, eta: PLCH2 (121027822), PLCH1 (121033879).
4) D-myo-Inositol 1,4,5-trisphosphate => 1D-myo-Inositol 1,3,4,5-tetrakisphosphate. ATP + D-myo-Inositol 1,4,5-trisphosphate <=> ADP + 1D-myo-Inositol 1,3,4,5-tetrakisphosphate (R03433, EC 2.7.1.127). Catalysed by 1D-myo-inositol-triphosphate 3-kinase: ITPKC (121011430), ITPKB (121015007), ITPKA (121041543).

Inositol phosphate metabolism, Ins(1,3,4,5)P4 => Ins(1,3,4)P3 => myo-inositol (module M00131, complete in this genome)
1) 1D-myo-Inositol 1,3,4,5-tetrakisphosphate => 1D-myo-Inositol 1,3,4-trisphosphate. 1D-myo-Inositol 1,3,4,5-tetrakisphosphate + H2O <=> 1D-myo-Inositol 1,3,4-trisphosphate + Orthophosphate (R03430, EC 3.1.3.56). Catalysed by inositol polyphosphate 5-phosphatase INPP5A: INPP5A (121037491); inositol polyphosphate 5-phosphatase INPP5J/K: INPP5K (121017303), INPP5J (121022668).
2) 1D-myo-Inositol 1,3,4-trisphosphate => D-myo-Inositol 3,4-bisphosphate. 1D-myo-Inositol 1,3,4-trisphosphate + H2O <=> D-myo-Inositol 3,4-bisphosphate + Orthophosphate (R03427, EC 3.1.3.57). Catalysed by inositol polyphosphate 1-phosphatase: INPP1 (121030826).
3) D-myo-Inositol 3,4-bisphosphate => 1D-myo-Inositol 3-phosphate. D-myo-Inositol 3,4-bisphosphate + H2O <=> 1D-myo-Inositol 3-phosphate + Orthophosphate (R04372, EC 3.1.3.66). Catalysed by inositol polyphosphate-4-phosphatase: INPP4A (121016396), INPP4B (121029252).
4) 1D-myo-Inositol 3-phosphate => myo-Inositol. 1D-myo-Inositol 3-phosphate + H2O <=> myo-Inositol + Orthophosphate (R01187, EC 3.1.3.25). Catalysed by myo-inositol-1(or 4)-monophosphatase: IMPA2 (121033202), IMPA1 (121038055).

Inositol phosphate metabolism, Ins(1,3,4)P3 => phytate (module M00132, partly present)
1) 1D-myo-Inositol 1,3,4-trisphosphate => 1D-myo-Inositol 1,3,4,6-tetrakisphosphate. ATP + 1D-myo-Inositol 1,3,4-trisphosphate <=> ADP + 1D-myo-Inositol 1,3,4,6-tetrakisphosphate (R03429, EC 2.7.1.159). Catalysed by inositol-1,3,4-trisphosphate 5/6-kinase / inositol-tetrakisphosphate 1-kinase: ITPK1 (121032216).
2) 1D-myo-Inositol 1,3,4,6-tetrakisphosphate => 1D-myo-Inositol 1,3,4,5,6-pentakisphosphate. ATP + 1D-myo-Inositol 1,3,4,6-tetrakisphosphate <=> ADP + 1D-myo-Inositol 1,3,4,5,6-pentakisphosphate (R03478, EC 2.7.1.140). Catalysed by inositol-polyphosphate multikinase: IPMK (121036629).
3) 1D-myo-Inositol 1,3,4,5,6-pentakisphosphate => Phytic acid. Reaction R05202. No gene is listed for this step.

Further reactions
- 1-Phosphatidyl-D-myo-inositol => Inositol 1-phosphate. 1-Phosphatidyl-D-myo-inositol + H2O <=> Inositol 1-phosphate + 1,2-Diacyl-sn-glycerol (R03332, EC 3.1.4.11). Catalysed by phosphatidylinositol phospholipase C, gamma-1: PLCG1; phosphatidylinositol phospholipase C, delta: PLCD4, PLCD1, PLCD3; phosphatidylinositol phospholipase C, beta: PLCB1, PLCB4, PLCB3, PLCB2; phosphatidylinositol phospholipase C, gamma-2: PLCG2; phosphatidylinositol phospholipase C, epsilon: PLCE1; phosphatidylinositol phospholipase C, zeta: PLCZ1; phosphatidylinositol phospholipase C, eta: PLCH2, PLCH1.
- Inositol 1-phosphate => myo-Inositol. Inositol 1-phosphate + H2O <=> myo-Inositol + Orthophosphate (R01185, EC 3.1.3.25). Catalysed by myo-inositol-1(or 4)-monophosphatase: IMPA2, IMPA1.
- 3-Oxopropanoate => Acetyl-CoA. 3-Oxopropanoate + CoA + NAD+ <=> Acetyl-CoA + CO2 + NADH + H+ (R00705, EC 1.2.1.18, 1.2.1.27). Catalysed by malonate-semialdehyde dehydrogenase (acetylating) / methylmalonate-semialdehyde dehydrogenase: ALDH6A1 (121032033).
- 3-Oxopropanoate => Acetyl-CoA. 3-Oxopropanoate + CoA + NADP+ <=> Acetyl-CoA + CO2 + NADPH + H+ (R00706, EC 1.2.1.18). Catalysed by malonate-semialdehyde dehydrogenase (acetylating) / methylmalonate-semialdehyde dehydrogenase: ALDH6A1.
- Glycerone phosphate => D-Glyceraldehyde 3-phosphate. D-Glyceraldehyde 3-phosphate <=> Glycerone phosphate (R01015, EC 5.3.1.1). Catalysed by triosephosphate isomerase (TIM): TPI1 (121022125).
- myo-Inositol => D-Glucuronate. myo-Inositol + Oxygen <=> D-Glucuronate + H2O (R01184, EC 1.13.99.1). Catalysed by inositol oxygenase: MIOX (121040109).
- myo-Inositol => 1-Phosphatidyl-D-myo-inositol. CDP-diacylglycerol + myo-Inositol <=> CMP + 1-Phosphatidyl-D-myo-inositol (R01802, EC 2.7.8.11). Catalysed by CDP-diacylglycerol--inositol 3-phosphatidyltransferase: CDIPT (121022160).
- 1-Phosphatidyl-D-myo-inositol => 1-Phosphatidyl-1D-myo-inositol 3-phosphate. ATP + 1-Phosphatidyl-D-myo-inositol <=> ADP + 1-Phosphatidyl-1D-myo-inositol 3-phosphate (R03362, EC 2.7.1.137, 2.7.1.154). Catalysed by phosphatidylinositol 3-kinase: PIK3C3 (121032993); phosphatidylinositol-4-phosphate 3-kinase: PIK3C2B (121021677), PIK3C2G (121038861), PIK3C2A (121043709).
- 1-Phosphatidyl-1D-myo-inositol 3-phosphate => 1-Phosphatidyl-D-myo-inositol. 1-Phosphatidyl-1D-myo-inositol 3-phosphate + H2O <=> 1-Phosphatidyl-D-myo-inositol + Orthophosphate (R03363, EC 3.1.3.64, 3.1.3.67). Catalysed by myotubularin: MTM1 (121025018); phosphatidylinositol-3,4,5-trisphosphate 3-phosphatase and dual-specificity protein phosphatase PTEN: PTEN (121016570).
- Phosphatidylinositol-3,4,5-trisphosphate => 1-Phosphatidyl-D-myo-inositol 4,5-bisphosphate. Phosphatidylinositol-3,4,5-trisphosphate + H2O <=> 1-Phosphatidyl-D-myo-inositol 4,5-bisphosphate + Orthophosphate (R04513, EC 3.1.3.67). Catalysed by phosphatidylinositol-3,4,5-trisphosphate 3-phosphatase and dual-specificity protein phosphatase PTEN: PTEN.
- 1-Phosphatidyl-D-myo-inositol 4,5-bisphosphate => 1-Phosphatidyl-1D-myo-inositol 4-phosphate. 1-Phosphatidyl-D-myo-inositol 4,5-bisphosphate + H2O <=> 1-Phosphatidyl-1D-myo-inositol 4-phosphate + Orthophosphate (R04404, EC 3.1.3.36). Catalysed by inositol polyphosphate 5-phosphatase INPP5B/F: OCRL (121025582), INPP5B (121026873); inositol polyphosphate 5-phosphatase INPP5E: INPP5E (121022861); synaptojanin: SYNJ2 (121013252), SYNJ1 (121036002).
- 1-Phosphatidyl-1D-myo-inositol 4-phosphate => 1-Phosphatidyl-1D-myo-inositol 3,4-bisphosphate. ATP + 1-Phosphatidyl-1D-myo-inositol 4-phosphate <=> ADP + 1-Phosphatidyl-1D-myo-inositol 3,4-bisphosphate (R05795, EC 2.7.1.154). Catalysed by phosphatidylinositol-4-phosphate 3-kinase: PIK3C2B, PIK3C2G, PIK3C2A.
- 1-Phosphatidyl-1D-myo-inositol 3,4-bisphosphate => 1-Phosphatidyl-1D-myo-inositol 3-phosphate. 1-Phosphatidyl-1D-myo-inositol 3,4-bisphosphate + H2O <=> 1-Phosphatidyl-1D-myo-inositol 3-phosphate + Orthophosphate (R07299, EC 3.1.3.66). Catalysed by inositol polyphosphate-4-phosphatase: INPP4A, INPP4B.
- 1-Phosphatidyl-1D-myo-inositol 3-phosphate => 1-Phosphatidyl-1D-myo-inositol 3,5-bisphosphate. ATP + 1-Phosphatidyl-1D-myo-inositol 3-phosphate <=> ADP + 1-Phosphatidyl-1D-myo-inositol 3,5-bisphosphate (R05802, EC 2.7.1.150). Catalysed by 1-phosphatidylinositol-3-phosphate 5-kinase: PIKFYVE (121030992).
- 1-Phosphatidyl-1D-myo-inositol 3,5-bisphosphate => 1-Phosphatidyl-1D-myo-inositol 5-phosphate. 1-Phosphatidyl-1D-myo-inositol 3,5-bisphosphate + H2O <=> 1-Phosphatidyl-1D-myo-inositol 5-phosphate + Orthophosphate (R10928, EC 3.1.3.95). Catalysed by myotubularin: MTM1; myotubularin-related protein 1/2: MTMR1 (121025007), MTMR2 (121039455); myotubularin-related protein 3/4: MTMR3 (121022644), MTMR4 (121044716); myotubularin-related protein 6/7/8: MTMR6 (121012747), MTMR8 (121024900), MTMR7 (121039731); myotubularin-related protein 14: MTMR14 (121041285).
- 1-Phosphatidyl-1D-myo-inositol 5-phosphate => 1-Phosphatidyl-D-myo-inositol 4,5-bisphosphate. ATP + 1-Phosphatidyl-1D-myo-inositol 5-phosphate <=> ADP + 1-Phosphatidyl-D-myo-inositol 4,5-bisphosphate (R05803, EC 2.7.1.149). Catalysed by 1-phosphatidylinositol-5-phosphate 4-kinase: PIP4K2A (121014721), PIP4K2C (121040869), PIP4K2B (121044891).
- 1-Phosphatidyl-D-myo-inositol 4,5-bisphosphate => Phosphatidylinositol-3,4,5-trisphosphate. ATP + 1-Phosphatidyl-D-myo-inositol 4,5-bisphosphate <=> ADP + Phosphatidylinositol-3,4,5-trisphosphate (R04545, EC 2.7.1.153). Catalysed by phosphatidylinositol-4,5-bisphosphate 3-kinase catalytic subunit alpha/beta/delta: PIK3CD (121020585), PIK3CB (121033733), PIK3CA (121034018); phosphatidylinositol-4,5-bisphosphate 3-kinase catalytic subunit gamma: PIK3CG (121028875).
- Phosphatidylinositol-3,4,5-trisphosphate => 1-Phosphatidyl-1D-myo-inositol 3,4-bisphosphate. Phosphatidylinositol-3,4,5-trisphosphate + H2O <=> 1-Phosphatidyl-1D-myo-inositol 3,4-bisphosphate + Orthophosphate (R09827, EC 3.1.3.36, 3.1.3.86). Catalysed by inositol polyphosphate 5-phosphatase INPP5B/F: OCRL, INPP5B; phosphatidylinositol-3,4,5-trisphosphate 5-phosphatase 1: INPP5D (121014410); phosphatidylinositol-3,4,5-trisphosphate 5-phosphatase 2: INPPL1 (121039228); inositol polyphosphate 5-phosphatase INPP5E: INPP5E; synaptojanin: SYNJ2, SYNJ1.
- 1-Phosphatidyl-1D-myo-inositol 3,5-bisphosphate => 1-Phosphatidyl-1D-myo-inositol 3-phosphate. 1-Phosphatidyl-1D-myo-inositol 3,5-bisphosphate + H2O <=> 1-Phosphatidyl-1D-myo-inositol 3-phosphate + Orthophosphate (R12124, EC 3.1.3.-). Catalysed by phosphatidylinositol 3,5-bisphosphate 5-phosphatase: FIG4 (121029891).
- 1-Phosphatidyl-1D-myo-inositol 4-phosphate => 1-Phosphatidyl-D-myo-inositol. 1-Phosphatidyl-1D-myo-inositol 4-phosphate + H2O <=> 1-Phosphatidyl-D-myo-inositol + Orthophosphate (R11680, EC 3.1.3.-). Catalysed by phosphatidylinositol 4-phosphatase: SACM1L (121011092); phosphatidylinositol 4-phosphatase: INPP5F (121037305).
- D-myo-Inositol 1,4,5-trisphosphate => 1D-myo-Inositol 1,4-bisphosphate. D-myo-Inositol 1,4,5-trisphosphate + H2O <=> 1D-myo-Inositol 1,4-bisphosphate + Orthophosphate (R03394, EC 3.1.3.56). Catalysed by inositol polyphosphate 5-phosphatase INPP5A: INPP5A; inositol polyphosphate 5-phosphatase INPP5J/K: INPP5K, INPP5J.
- 1D-myo-Inositol 1,4-bisphosphate => myo-Inositol 4-phosphate. 1D-myo-Inositol 1,4-bisphosphate + H2O <=> myo-Inositol 4-phosphate + Orthophosphate (R03393, EC 3.1.3.57). Catalysed by inositol polyphosphate 1-phosphatase: INPP1.
- myo-Inositol 4-phosphate => myo-Inositol. myo-Inositol 4-phosphate + H2O <=> myo-Inositol + Orthophosphate (R01186, EC 3.1.3.25). Catalysed by myo-inositol-1(or 4)-monophosphatase: IMPA2, IMPA1.
- D-myo-Inositol 1,4,5-trisphosphate => 1D-myo-Inositol 1,4,5,6-tetrakisphosphate. ATP + D-myo-Inositol 1,4,5-trisphosphate <=> ADP + 1D-myo-Inositol 1,4,5,6-tetrakisphosphate (R05800, EC 2.7.1.151). Catalysed by inositol-polyphosphate multikinase: IPMK.
- 1D-myo-Inositol 1,4,5,6-tetrakisphosphate => 1D-myo-Inositol 1,3,4,5,6-pentakisphosphate. ATP + 1D-myo-Inositol 1,4,5,6-tetrakisphosphate <=> ADP + 1D-myo-Inositol 1,3,4,5,6-pentakisphosphate (R05801, EC 2.7.1.151). Catalysed by inositol-polyphosphate multikinase: IPMK.
- 1D-myo-Inositol 1,3,4,5-tetrakisphosphate => D-myo-Inositol 1,4,5-trisphosphate. 1D-myo-Inositol 1,3,4,5-tetrakisphosphate + H2O <=> D-myo-Inositol 1,4,5-trisphosphate + Orthophosphate (R03434, EC 3.1.3.62). Catalysed by multiple inositol-polyphosphate phosphatase / 2,3-bisphosphoglycerate 3-phosphatase: MINPP1 (121016563).
- 1D-myo-Inositol 1,3,4-trisphosphate => 1D-myo-Inositol 1,3,4,5-tetrakisphosphate. ATP + 1D-myo-Inositol 1,3,4-trisphosphate <=> ADP + 1D-myo-Inositol 1,3,4,5-tetrakisphosphate (R03428, EC 2.7.1.159). Catalysed by inositol-1,3,4-trisphosphate 5/6-kinase / inositol-tetrakisphosphate 1-kinase: ITPK1.
- Phytic acid => 1-Diphosinositol pentakisphosphate. ATP + Phytic acid <=> ADP + 1-Diphosinositol pentakisphosphate (R05799, EC 2.7.4.24). Catalysed by inositol-hexakisphosphate/diphosphoinositol-pentakisphosphate 1-kinase: PPIP5K2 (121012282), PPIP5K1 (121041599).
- 1-Diphosinositol pentakisphosphate => 1D-myo-Inositol 1,5-bis(diphosphate) 2,3,4,6-tetrakisphosphate. ATP + 1-Diphosinositol pentakisphosphate <=> ADP + 1D-myo-Inositol 1,5-bis(diphosphate) 2,3,4,6-tetrakisphosphate (R10548, EC 2.7.4.21). Catalysed by inositol-hexakisphosphate 5-kinase: IP6K2 (121011167), IP6K1 (121011209), IP6K3 (121029299).
- Phytic acid => 5-PP-InsP5. ATP + Phytic acid <=> ADP + 5-PP-InsP5 (R09087, EC 2.7.4.21). Catalysed by inositol-hexakisphosphate 5-kinase: IP6K2, IP6K1, IP6K3.
- 5-PP-InsP5 => 1D-myo-Inositol 1,5-bis(diphosphate) 2,3,4,6-tetrakisphosphate. ATP + 5-PP-InsP5 <=> ADP + 1D-myo-Inositol 1,5-bis(diphosphate) 2,3,4,6-tetrakisphosphate (R08964, EC 2.7.4.24). Catalysed by inositol-hexakisphosphate/diphosphoinositol-pentakisphosphate 1-kinase: PPIP5K2, PPIP5K1.
- D-myo-Inositol 1,3-bisphosphate => Inositol 1-phosphate. D-myo-Inositol 1,3-bisphosphate + H2O <=> Inositol 1-phosphate + Orthophosphate (R03330, EC 3.1.3.64). Catalysed by myotubularin: MTM1.
- 1D-myo-Inositol 3,4,5,6-tetrakisphosphate <=> 1D-myo-Inositol 1,3,4,5,6-pentakisphosphate. ATP + 1D-myo-Inositol 3,4,5,6-tetrakisphosphate <=> ADP + 1D-myo-Inositol 1,3,4,5,6-pentakisphosphate (R03479, EC 2.7.1.134). Catalysed by inositol-1,3,4-trisphosphate 5/6-kinase / inositol-tetrakisphosphate 1-kinase: ITPK1.
- D-Glucose 6-phosphate <=> 1D-myo-Inositol 3-phosphate (R07324, EC 5.5.1.4). Catalysed by myo-inositol-1-phosphate synthase: ISYNA1 (121011013).

Modules complete in this genome
- Inositol phosphate metabolism, PI=> PIP2 => Ins(1,4,5)P3 => Ins(1,3,4,5)P4 (M00130)
- Inositol phosphate metabolism, Ins(1,3,4,5)P4 => Ins(1,3,4)P3 => myo-inositol (M00131)
